Thiamine metabolism - Sulfuriferula sp. AH1
KEGG pathway sulf00730
Organism: Sulfuriferula sp. AH1 (Prokaryotes > Bacteria > Betaproteobacteria > Sulfuriferula)
Derived from the reference map by orthology, which does not show that the pathway is active here.
Class: Metabolism > Metabolism of cofactors and vitamins

Thiamine biosynthesis, prokaryotes, AIR (+ DXP/glycine) => TMP/TPP (module M00895, partly present):
Step 1: Sulfur-carrier protein => Adenylyl-[sulfur-carrier protein]. Reaction R07459. No gene is listed for this step.
Step 2: Adenylyl-[sulfur-carrier protein] => Thiocarboxy-[sulfur-carrier protein]. Reaction R07461. No gene is listed for this step.
Step 3: New starting compound: Glycine => Iminoglycine. Glycine + Oxygen <=> Iminoglycine + Hydrogen peroxide (R07463, EC 1.4.3.19). Catalysed by glycine oxidase: CAP31_08195.
Step 4: 1-Deoxy-D-xylulose 5-phosphate + Iminoglycine + Thiocarboxy-[sulfur-carrier protein] => 2-[(2R,5Z)-2-Carboxy-4-methylthiazol-5(2H)-ylidene]ethyl phosphate. 1-Deoxy-D-xylulose 5-phosphate + Iminoglycine + Thiocarboxy-[sulfur-carrier protein] <=> 2-[(2R,5Z)-2-Carboxy-4-methylthiazol-5(2H)-ylidene]ethyl phosphate + Sulfur-carrier protein + 2 H2O (R10247, EC 2.8.1.10). Catalysed by thiazole synthase: CAP31_12845.
Step 5: 2-[(2R,5Z)-2-Carboxy-4-methylthiazol-5(2H)-ylidene]ethyl phosphate => 2-(2-Carboxy-4-methylthiazol-5-yl)ethyl phosphate. Reaction R09977. No gene is listed for this step.
Step 6: New starting compound: Aminoimidazole ribotide => 4-Amino-2-methyl-5-(phosphooxymethyl)pyrimidine. Aminoimidazole ribotide + S-Adenosyl-L-methionine <=> 4-Amino-2-methyl-5-(phosphooxymethyl)pyrimidine + 5'-Deoxyadenosine + L-Methionine + Formate + CO (R03472, EC 4.1.99.17). Catalysed by phosphomethylpyrimidine synthase: CAP31_02260.
Step 7: 4-Amino-2-methyl-5-(phosphooxymethyl)pyrimidine => 4-Amino-5-hydroxymethyl-2-methylpyrimidine diphosphate. ATP + 4-Amino-2-methyl-5-(phosphooxymethyl)pyrimidine <=> ADP + 4-Amino-5-hydroxymethyl-2-methylpyrimidine diphosphate (R04509, EC 2.7.4.7). Catalysed by hydroxymethylpyrimidine/phosphomethylpyrimidine kinase: CAP31_02300.
Step 8: 4-Amino-5-hydroxymethyl-2-methylpyrimidine diphosphate + 2-(2-Carboxy-4-methylthiazol-5-yl)ethyl phosphate => Thiamin monophosphate. 4-Amino-5-hydroxymethyl-2-methylpyrimidine diphosphate + 2-(2-Carboxy-4-methylthiazol-5-yl)ethyl phosphate <=> Thiamin monophosphate + Diphosphate + CO2 (R10712, EC 2.5.1.3). Catalysed by thiamine-phosphate pyrophosphorylase: CAP31_02305.
Step 9: Thiamin monophosphate => Thiamin diphosphate. ATP + Thiamin monophosphate <=> ADP + Thiamin diphosphate (R00617, EC 2.7.4.16). Catalysed by thiamine-monophosphate kinase: CAP31_04185.

Thiamine salvage pathway, HMP/HET => TMP (module M00899, partly present):
Step 1: 5-(2-Hydroxyethyl)-4-methylthiazole => 4-Methyl-5-(2-phosphooxyethyl)thiazole. Reaction R04448. No gene is listed for this step.
Step 2: New starting compound: 4-Amino-5-hydroxymethyl-2-methylpyrimidine => 4-Amino-2-methyl-5-(phosphooxymethyl)pyrimidine. ATP + 4-Amino-5-hydroxymethyl-2-methylpyrimidine <=> ADP + 4-Amino-2-methyl-5-(phosphooxymethyl)pyrimidine (R03471, EC 2.7.1.49). Catalysed by hydroxymethylpyrimidine/phosphomethylpyrimidine kinase: CAP31_02300.
Step 3: 4-Amino-2-methyl-5-(phosphooxymethyl)pyrimidine => 4-Amino-5-hydroxymethyl-2-methylpyrimidine diphosphate. Reaction R04509 (CAP31_02300), as in step 7 of module M00895.
Step 4: 4-Amino-5-hydroxymethyl-2-methylpyrimidine diphosphate + 4-Methyl-5-(2-phosphooxyethyl)thiazole => Thiamin monophosphate. 4-Amino-5-hydroxymethyl-2-methylpyrimidine diphosphate + 4-Methyl-5-(2-phosphooxyethyl)thiazole <=> Diphosphate + Thiamin monophosphate (R03223, EC 2.5.1.3). Catalysed by thiamine-phosphate pyrophosphorylase: CAP31_02305.

Further reactions:
Thiamin monophosphate => Thiamine. Thiamin monophosphate + H2O <=> Thiamine + Orthophosphate (R02135, EC 3.1.3.100). Catalysed by ribosome biogenesis GTPase / thiamine phosphate phosphatase: CAP31_03560.
Thiamin diphosphate => Thiamin monophosphate. Thiamin diphosphate + H2O <=> Thiamin monophosphate + Orthophosphate (R00615, EC 3.6.1.-). Catalysed by ribosome biogenesis GTPase / thiamine phosphate phosphatase: CAP31_03560.
Thiamin diphosphate => Thiamin triphosphate. Thiamin diphosphate + ADP <=> Thiamin triphosphate + AMP (R11319, EC 2.7.4.3). Catalysed by adenylate kinase: CAP31_10560.
D-Glyceraldehyde 3-phosphate + Pyruvate => 1-Deoxy-D-xylulose 5-phosphate. Pyruvate + D-Glyceraldehyde 3-phosphate <=> 1-Deoxy-D-xylulose 5-phosphate + CO2 (R05636, EC 2.2.1.7). Catalysed by 1-deoxy-D-xylulose-5-phosphate synthase: CAP31_03980.
[Enzyme]-cysteine + L-Cysteine => [Enzyme]-S-sulfanylcysteine. [Enzyme]-cysteine + L-Cysteine <=> [Enzyme]-S-sulfanylcysteine + L-Alanine (R07460, EC 2.8.1.7). Catalysed by cysteine desulfurase: CAP31_08720, CAP31_00105, CAP31_00190.
